A KEGG organism pathway
Organism: Mycobacterium adipatum (Prokaryotes > Bacteria > Actinomycetota > Mycobacterium)
Derived from the reference map by orthology, which does not show that the pathway is active here.
Only part of this genome's gene assignments is listed here.

[Interactions and regulation (reference wiring, genes placed by orthology)]
Sulfate/Thiosulfate is linked to the complex of A7U43_12620 [cysA] + A7U43_12610 [cysU] (relation type not given).
Orthophosphate is linked to A7U43_07710 [pstB] (relation type not given).
L-Glutamine is linked to A7U43_23705 [glnQ] (relation type not given).
Orthophosphoric monoester is linked to the complex of A7U43_07290 [phnC] + A7U43_07295 [phnD] (relation type not given).
Lipopolysaccharide is linked to A7U43_04930 [wzt] (relation type not given).
Taurine is linked to A7U43_01675 [tauB] (relation type not given).
Alkanesulfonate is linked to A7U43_28825 [ssuB] (relation type not given).
Spermidine/Putrescine is linked to A7U43_16400 [potA] (relation type not given).
Fe3+ is linked to the complex of A7U43_19895 [afuC] + A7U43_19885 [afuA] (relation type not given).
Molybdate is linked to A7U43_22485 [modC] (relation type not given).
L-Cystine is linked to glnQ (relation type not given).
L-Glutamate is linked to A7U43_18820 [gluA] (relation type not given).
Maltose/Maltodextrin is linked to A7U43_12475 [msmX] (relation type not given).
Betaine/Choline/L-Proline is linked to the complex of A7U43_05050 [opuA] + A7U43_05045 [opuC] (relation type not given).
Galactose oligosaccharide/Cyclomaltodextrin/Maltodextrin is linked to A7U43_12475 [msmX] (relation type not given).
Melibiose/Raffinose/Isomaltotriose is linked to A7U43_12475 [msmX] (relation type not given).
Mannitol/D-Sorbitol is linked to A7U43_12475 [msmX] (relation type not given).
Urea is linked to A7U43_27445 [urtA] (relation type not given).
Sucrose/Maltose/alpha,alpha-Trehalose is linked to A7U43_12475 [msmX] (relation type not given).
Cellobiose is linked to A7U43_12475 [msmX] (relation type not given).
alpha-1,5-L-Arabinobiose/alpha-1,5-L-Arabinotriose/alpha-1,5-L-Arabinotetraose is linked to A7U43_12475 [msmX] (relation type not given).
Chitobiose is linked to A7U43_12475 [msmX] (relation type not given).
Phospholipid is linked to the complex of A7U43_07180 [mlaE] + A7U43_09475 [mlaD]/A7U43_11485 [mlaD] (relation type not given).
D-Glucose/D-Mannose is linked to A7U43_12475 [msmX] (relation type not given).
D-Xylose is linked to the complex of A7U43_05465 [xylG] + A7U43_05460 [xylF] (relation type not given).
Cobalt ion is linked to the complex of A7U43_19455 [cbiQ] + A7U43_19460 [cbiN] (relation type not given).
Nickel is linked to A7U43_19455 [cbiQ] (relation type not given).
D-Fructose is linked to A7U43_03485 [frcA] (relation type not given).

[Genes]
A7U43_19455: cobalt ECF transporter T component CbiQ [K02008]
A7U43_19460: hypothetical protein [K02009]
A7U43_19895: sugar ABC transporter [K02010; EC 7.2.2.7]
A7U43_19885: iron ABC transporter substrate-binding protein [K02012]
A7U43_22485: molybdenum ABC transporter ATP-binding protein [K02017; EC 7.3.2.5]
A7U43_07710: phosphate ABC transporter ATP-binding protein [K02036; EC 7.3.2.1]
A7U43_07290: phosphonate ABC transporter ATP-binding protein [K02041; EC 7.3.2.2]
A7U43_07295: phosphate starvation-inducible protein PhoH [K02044]
A7U43_12620: sulfate ABC transporter ATP-binding protein [K02045; EC 7.3.2.3]
A7U43_12610: sulfate ABC transporter permease subunit CysT [K02046]
A7U43_07180: ABC transporter permease [K02066]
A7U43_09475: mammalian cell entry protein [K02067]
A7U43_11485: mammalian cell entry protein [K02067]
A7U43_05045: glycine/betaine ABC transporter substrate-binding protein [K05845]
A7U43_05050: proline/glycine betaine ABC transporter ATP-binding protein [K05847; EC 7.6.2.9]
A7U43_04930: ABC transporter ATP-binding protein [K09691; EC 7.5.2.14]
A7U43_22110: cell division protein FtsX [K09811]
A7U43_18820: glutamate ABC transporter ATP-binding protein [K10008; EC 7.4.2.1]
glnQ (A7U43_05160): glutamine ABC transporter ATP-binding protein [K10010; EC 7.4.2.1]
A7U43_23705: peptide ABC transporter ATP-binding protein [K10038; EC 7.4.2.1]
A7U43_12475: glycerol-3-phosphate ABC transporter ATP-binding protein [K10112; EC 7.5.2.-]
A7U43_05460: sugar ABC transporter substrate-binding protein [K10543]
A7U43_05465: sugar ABC transporter ATP-binding protein [K10545; EC 7.5.2.10]
A7U43_03485: sugar ABC transporter ATP-binding protein [K10554]
A7U43_01675: ABC transporter [K10831; EC 7.6.2.7]
A7U43_16400: ABC transporter ATP-binding protein [K11072; EC 7.6.2.11]
A7U43_27445: hypothetical protein [K11959]
A7U43_28825: hypothetical protein [K15555; EC 7.6.2.14]

This pathway is ABC transporters - Mycobacterium adipatum.
KEGG pathway madi02010
Class: Environmental Information Processing > Membrane transport
